Valine, leucine, and isoleucine metabolism in Pseudarcicella hirudinis E92 LMG 26720 CCM 7988
Subsystem of EMBL GEMs Pseudarcicella hirudinis E92 LMG 26720 CCM 7988, a genome-scale metabolic model of Pseudarcicella hirudinis E92 LMG 26720 CCM 7988. It holds 18 reactions and 16 genes.
The model file names no subsystems; reactions are grouped by the subsystem or pathway that their identifiers have in BiGG, VMH, KEGG or MetaCyc, so a group may be only a fragment of its pathway.

reaction | equation | compartment | EC | gene rule | PMID
3-hydroxyisobutyryl-CoA hydrolase | H2O + (S)-3-Hydroxyisobutyryl-CoA → CoA + H+ + 3-Hydroxy-2-methylpropanoate | cytosol | 3.1.2.4 | - | -
3-hydroxyisobutyrate dehydrogenase | NAD+ + 3-Hydroxy-2-methylpropanoate → H+ + NADH + (S)-Methylmalonate semialdehyde | cytosol | 1.1.1.35 | - | -
Acetolactate synthase | H+ + 2 Pyruvate → (S)-2-Acetolactate + CO2 | cytosol | 2.2.1.6 | WP_092015602.1 or (WP_092014836.1 and WP_092014839.1) | -
Ketol-acid reductoisomerase (2,3-dihydroxy-3-methylbutanoate) | (R)-2,3-Dihydroxy-3-methylbutanoate + NADP+ ⇌ (S)-2-Acetolactate + H+ + NADPH | cytosol | 1.1.1.86 | - | -
Acyl CoA dehydrogenase  isobutyryl CoA | O2 + 2 Isobutyryl-CoA → 2 H2O + 2 2-Methylprop-2-enoyl-CoA | cytosol | 1.3.99.2 | WP_092014361.1 or WP_092014948.1 | -
Dihydroxy-acid dehydratase (2,3-dihydroxy-3-methylbutanoate) | (R)-2,3-Dihydroxy-3-methylbutanoate → 3-Methyl-2-oxobutanoate + H2O | cytosol | 4.2.1.9 | WP_092014833.1 or WP_092017968.1 | -
2-isopropylmalate synthase | 3-Methyl-2-oxobutanoate + Acetyl-CoA + H2O → 3-Carboxy-3-hydroxy-4-methylpentanoate + CoA + H+ | cytosol | 2.3.3.13 | WP_092014881.1 or WP_092014895.1 | -
2-isopropylmalate hydratase | 2-Isopropylmaleate + H2O ⇌ 3-Carboxy-3-hydroxy-4-methylpentanoate | cytosol | 4.2.1.33 | WP_092014872.1 or (WP_092014872.1 and WP_092014878.1) | -
Valine transaminase | 2-Oxoglutarate + L-Valine ⇌ 3-Methyl-2-oxobutanoate + L-Glutamate | cytosol | 2.6.1.6 | WP_092019440.1 or WP_092019863.1 | -
Isoleucine transaminase | 2-Oxoglutarate + L-Isoleucine ⇌ (S)-3-Methyl-2-oxopentanoate + L-Glutamate | cytosol | 2.6.1.42 | WP_092019440.1 or WP_092019863.1 | -
Leucine transaminase | 2-Oxoglutarate + L-Leucine ⇌ 4-Methyl-2-oxopentanoate + L-Glutamate | cytosol | 2.6.1.67 | WP_092019440.1 or WP_092019863.1 | -
3-isopropylmalate dehydrogenase | 3-Carboxy-2-hydroxy-4-methylpentanoate + NAD+ → 3-Carboxy-4-methyl-2-oxopentanoate + H+ + NADH | cytosol | 1.1.1.85 | WP_092014888.1 | -
2-Oxo-4-methyl-3-carboxypentanoate decarboxylation | 3-Carboxy-4-methyl-2-oxopentanoate + H+ → 4-Methyl-2-oxopentanoate + CO2 | cytosol | 1.1.1.85 | none (spontaneous) | -
3-isopropylmalate dehydratase | 3-Carboxy-2-hydroxy-4-methylpentanoate ⇌ 2-Isopropylmaleate + H2O | cytosol | 4.2.1.33 | WP_092014872.1 or (WP_092014872.1 and WP_092014878.1) | -
L-threonine deaminase | L-Threonine → 2-Oxobutanoate + Ammonium | cytosol | 4.3.1.19 | WP_092014367.1 or WP_092014845.1 | -
2-aceto-2-hydroxybutanoate synthase | 2-Oxobutanoate + H+ + Pyruvate → (S)-2-Aceto-2-hydroxybutanoate + CO2 | cytosol | 2.2.1.6 | WP_092014836.1 and WP_092014839.1 | -
Ketol-acid reductoisomerase (2-Acetolactate) | (S)-2-Aceto-2-hydroxybutanoate + H+ + NADPH ⇌ (R)-2,3-Dihydroxy-3-methylpentanoate + NADP+ | cytosol | 1.1.1.86 | - | -
Dihydroxy-acid dehydratase (2,3-dihydroxy-3-methylpentanoate) | (R)-2,3-Dihydroxy-3-methylpentanoate → (S)-3-Methyl-2-oxopentanoate + H2O | cytosol | 4.2.1.9 | WP_092014833.1 or WP_092017968.1 | -

Genes: WP_092014836.1, WP_092014839.1, WP_092015602.1, WP_092014361.1, WP_092014948.1, WP_092014833.1, WP_092017968.1, WP_092019440.1, WP_092019863.1, WP_092014888.1, WP_092014872.1, WP_092014878.1, WP_092014881.1, WP_092014895.1, WP_092014367.1, WP_092014845.1